Methionine and cysteine metabolism in Bifidobacterium coryneforme Bma6
Subsystem of AGORA2 Bifidobacterium coryneforme Bma6, a genome-scale metabolic model of Bifidobacterium coryneforme Bma6, version 2.01. It holds 13 reactions and 11 genes.

1. Methyltransferase (5MTHCYST), EC 2.1.1.-
   5 Methyltetrahydropteroyltri L glutamate + S-Adenosyl-L-homocysteine + H+ <-> S-Adenosyl-L-methionine + Tetrahydropteroyltri L glutamate  (cytosol)
   Genes: Bifidobacterium_coryneforme_Bma6__.RAST.CDS.720

2. Adenosylhomocysteinase (AHC), EC 3.3.1.1
   S-Adenosyl-L-homocysteine + H2O <-> Adenosine + L-homocysteine  (cytosol)
   Genes: Bifidobacterium_coryneforme_Bma6__.RAST.CDS.1120

3. O-Acetyl-L-homoserine acetate-lyase (AHSERL3), EC 2.5.1.49
   O-Acetyl-L-homoserine + Reduced thioredoxin + thiosulfate(2-) <-> Acetate + H+ + L-homocysteine + Sulfite + Oxidized thioredoxin  (cytosol)
   Genes: Bifidobacterium_coryneforme_Bma6__.RAST.CDS.1183 or Bifidobacterium_coryneforme_Bma6__.RAST.CDS.829

4. 5-MethyltetrahydrofolateL-homocysteine S-methyltransferase (METSr), EC 2.1.1.13
   5-Methyltetrahydrofolate + L-homocysteine <-> H+ + L-methionine + 5,6,7,8-Tetrahydrofolate  (cytosol)

5. Methionine Adenosyltransferase (METAT), EC 2.5.1.6
   ATP + H2O + L-methionine -> S-Adenosyl-L-methionine + phosphate + Diphosphate  (cytosol)
   Genes: Bifidobacterium_coryneforme_Bma6__.RAST.CDS.944

6. L-methionine-S-oxide reductase, reversible (METSOXR1r), EC 1.8.4.13, 1.8.4.14
   L-Methionine Sulfoxide + Reduced thioredoxin <-> H2O + L-methionine + Oxidized thioredoxin  (cytosol)
   Genes: Bifidobacterium_coryneforme_Bma6__.RAST.CDS.494

7. 5 methyltetrahydropteroyltriglutamate homocysteine S methyltransferase (MTHPTGHM), EC 2.1.1.14
   5 Methyltetrahydropteroyltri L glutamate + L-homocysteine -> L-methionine + Tetrahydropteroyltri L glutamate  (cytosol)
   Genes: Bifidobacterium_coryneforme_Bma6__.RAST.CDS.720

8. S-adenosylhomocysteine nucleosidase reversible (AHCYSNS_r), EC 3.2.2.9
   S-Adenosyl-L-homocysteine + H2O <-> Adenine + S-Ribosyl-L-homocysteine  (cytosol)
   Genes: Bifidobacterium_coryneforme_Bma6__.RAST.CDS.1213 and Bifidobacterium_coryneforme_Bma6__.RAST.CDS.1213

9. S-ribosylhomocysteine cleavage enzyme (RHCCE), EC 4.4.1.21
   S-Ribosyl-L-homocysteine -> 4,5-dihydroxy-2,3-pentanedione + L-homocysteine  (cytosol)
   Genes: Bifidobacterium_coryneforme_Bma6__.RAST.CDS.1021

10. O-acetylhomoserine (thiol)-lyase (AHSERL2), EC 2.5.1.49
   O-Acetyl-L-homoserine + Hydrogen sulfide -> Acetate + H+ + L-homocysteine  (cytosol)
   Genes: Bifidobacterium_coryneforme_Bma6__.RAST.CDS.829 or Bifidobacterium_coryneforme_Bma6__.RAST.CDS.1183

11. homoserine O-succinyltransferase (HSST), EC 2.3.1.46
   L-homoserine + Succinyl-CoA -> CoA + O-Succinyl-L-homoserine  (cytosol)
   Genes: Bifidobacterium_coryneforme_Bma6__.RAST.CDS.1273

12. O-succinylhomoserine lyase (H2S), irreversible (SHSL2), EC 4.2.99.9
   Hydrogen sulfide + O-Succinyl-L-homoserine -> H+ + L-homocysteine + Succinate  (cytosol)
   Genes: Bifidobacterium_coryneforme_Bma6__.RAST.CDS.829 or Bifidobacterium_coryneforme_Bma6__.RAST.CDS.1183

13. L-Serine Ammonia-Lyase Ec:4.3.1.17 (r0060)
   L-serine -> Ammonium + Pyruvate  (cytosol)
   Genes: Bifidobacterium_coryneforme_Bma6__.RAST.CDS.1112 and Bifidobacterium_coryneforme_Bma6__.RAST.CDS.1111

Genes: Bifidobacterium_coryneforme_Bma6__.RAST.CDS.720, Bifidobacterium_coryneforme_Bma6__.RAST.CDS.1120, Bifidobacterium_coryneforme_Bma6__.RAST.CDS.1213, Bifidobacterium_coryneforme_Bma6__.RAST.CDS.829, Bifidobacterium_coryneforme_Bma6__.RAST.CDS.1183, Bifidobacterium_coryneforme_Bma6__.RAST.CDS.1273, Bifidobacterium_coryneforme_Bma6__.RAST.CDS.944, Bifidobacterium_coryneforme_Bma6__.RAST.CDS.494, Bifidobacterium_coryneforme_Bma6__.RAST.CDS.1021, Bifidobacterium_coryneforme_Bma6__.RAST.CDS.1112, Bifidobacterium_coryneforme_Bma6__.RAST.CDS.1111